# Cell wall organisation > cell wall proteins

Organism: Arabidopsis thaliana
Source: MapMan bin assignment (PLAZA 5.0)

Cell wall organisation > cell wall proteins > hydroxyproline-rich glycoprotein activities (89):
AT4G21060 FLA12 AT3G28550 AT2G44300 AT4G18670 AT3G19020 AT3G24480 AT1G49490 AT3G06440 AGP18 PRP1 AT3G22800 FLA2 FLA3 AT1G23720 AT3G58550 EXT6 AT3G45230 AT2G25300 FLA1 AT4G08670 FLA11 FLA16 FLA7 AT5G53340
FLA8 AGP5 AGP25 AT1G03103 FLA6 FLA14 AT2G44290 AGP17 AT5G60630 AT2G47540 AGP2 AT4G33970 AT4G28380 AGP4 AT2G15880 RRA1 AT3G54580 RRA3 AT1G27120 HRGP1 AGP1 FLA5 AT5G06630 AT3G01720 FLA17
AT2G28440 AT5G09370 AT2G48130 AT1G55260 FLA13 AT5G62620 AT4G32120 AGP7 EXT10 AT1G74800 EXT12 AT5G05650 AT2G27130 AT2G47530 FLA21 PRP3 LRX1 XEG113 AGP26 AT5G25550 AT4G08410 FLA18 EXT13 LRX3 LTPG2
RRA2 FLA9 AT4G14815 LRX2 AGP10 AT3G22600 XYP2 XYP1 AT1G36150 AT4G08400 FLA15 FLA10 FLA20 RHS13

Cell wall organisation > cell wall proteins > expansin activities (31):
- EXLA1 (expansin-like A1)
- EXLA2 (expansin-like A2)
- EXLA3 (expansin-like A3)
- EXLB1 (expansin-like B1)
- EXP26 (expansin-A25 protein)
- EXP3 (Barwin-like endoglucanases superfamily protein)
- EXPA1 (expansin A1)
- EXPA10 (expansin A10)
- EXPA11 (expansin 11)
- EXPA12 (expansin 12)
- EXPA13 (expansin A13)
- EXPA14 (expansin A14)
- EXPA15 (expansin A15)
- EXPA16 (expansin A16)
- EXPA17 (expansin A17)
- EXPA18 (expansin A18)
- EXPA2 (expansin A2)
- EXPA20 (expansin A20)
- EXPA21 (expansin A21)
- EXPA22 (expansin A22)
- EXPA23 (expansin A23)
- EXPA24 (expansin A24)
- EXPA25 (expansin A25)
- EXPA4 (expansin A4)
- EXPA5 (expansin A5)
- EXPA6 (expansin A6)
- EXPA7 (expansin A7)
- EXPA8 (expansin A8)
- EXPA9 (expansin A9)
- EXPB1 (expansin B1)
- EXPB3 (expansin B3)

Identifier: 21.4
Parent bin: Cell wall organisation
Child terms with annotated genes: Cell wall organisation > cell wall proteins > hydroxyproline-rich glycoprotein activities (89); Cell wall organisation > cell wall proteins > expansin activities (31)
